Organism: Oryza sativa Kitaake
Source: MapMan bin assignment (PLAZA 5.0)

Genes assigned to this bin (1):
- OsKitaake04g200200

MapMan bin: Photosynthesis > photophosphorylation > chlororespiration > NADH dehydrogenase-like (NDH) complex > assembly and maintenance > assembly factor (PQL3)
Identifier: 1.1.8.1.6.11
Parent bin: Photosynthesis > photophosphorylation > chlororespiration > NADH dehydrogenase-like (NDH) complex > assembly and maintenance
